XMP biosynthesis via de novo pathway in Achlya hypogyna

Class: Purine metabolism. Proteins placed by automatic annotation (unreviewed entries).

Sub-pathway: XMP from IMP
Step 1 of 1: IMP dehydrogenase (EC 1.1.1.205). Genes: ACHHYP_13949 (A0A1V9YE96)
  IMP + NAD(+) + H2O = XMP + NADH + H(+) [RHEA:11708]
